MapMan bin: Protein biosynthesis > organelle machinery > mitochondrial ribosome > large ribosomal subunit proteome > component mtRPL11
Species: Utricularia gibba
Database: MapMan bin assignment (PLAZA 5.0)
Identifier: 17.7.1.1.11
Parent bin: Protein biosynthesis > organelle machinery > mitochondrial ribosome > large ribosomal subunit proteome

Genes assigned to this bin (1):
- unitig_747.g21785
